C4 photosynthetic carbon assimilation cycle, NADP-ME type

Organism: Brassica rapa FPsc
Source: Brapa_fpscCyc enzyme list, placed on PMN pathways by enzyme name (computationally predicted pathway/genome database)

Reactions in order:
1. pyruvate + phosphate + ATP <=> H+ + phosphoenolpyruvate + AMP + diphosphate (EC 2.7.9.1; PYRUVATEORTHOPHOSPHATE-DIKINASE-RXN)
   enzyme: pyruvate phosphate dikinase, encoded by Brara.C04442, Brara.K01582, Brara.A01982
   follows step 6, 5
2. phosphoenolpyruvate + hydrogen carbonate => phosphate + oxaloacetate (EC 4.1.1.31; PEPCARBOX-RXN)
   enzyme: phosphoenolpyruvate carboxylase, encoded by Brara.D02588, Brara.C03549, Brara.H00138, Brara.E00303, Brara.E02641, Brara.G02500, Brara.I03103
3. H+ + NADPH + oxaloacetate <=> (S)-malate + NADP+ (EC 1.1.1.82; MALATE-DEHYDROGENASE-NADP+-RXN)
   enzyme: malate dehydrogenase (NADP), encoded by Brara.F02765, Brara.G00095, Brara.G02201, Brara.B01152, Brara.B00420, Brara.C00470, Brara.J01219, Brara.C01143
4. (S)-malate => (S)-malate [out] (TRANS-RXN-374)
   no enzyme is linked to this step in the database
5. (S)-malate + NADP+ => pyruvate + CO2 + NADPH (EC 1.1.1.40; MALIC-NADP-RXN)
   enzyme: malate dehydrogenase, encoded by Brara.I00951, Brara.D01361, Brara.F00129, Brara.C02902, Brara.F01962, Brara.F02765, Brara.F01748, Brara.G00095, Brara.H03050, Brara.B00322, Brara.H00143, Brara.E01474, Brara.G02201, Brara.B01152, Brara.B00420, Brara.C00470, Brara.J02369, Brara.J01219, Brara.C01143, Brara.J00254, Brara.J01098, Brara.I00034, Brara.I01782
   follows step 3
6. pyruvate [in] => pyruvate [out] (TRANS-RXN0-570; location: inner membrane (sensu Gram-negative Bacteria))
   no enzyme is linked to this step in the database
7. hydrogen carbonate + H+ <=> CO2 + H2O (EC 4.2.1.1; RXN0-5224)
   enzyme: carbonic anhydrase, encoded by Brara.I03216, Brara.F00498, Brara.F00458, Brara.F00496, Brara.I03575, Brara.F00459, Brara.F02314, Brara.K01597, Brara.F00499, Brara.H01081, Brara.G02961, Brara.G01356, Brara.K00649, Brara.G00969, Brara.E03661, Brara.H01259, Brara.B00132, Brara.B00567, Brara.B01908, Brara.A02232, Brara.A03943, Brara.K01816, Brara.J02764, Brara.C01579, Brara.A01140, Brara.A00444

Genes (59): Brara.C04442, Brara.K01582, Brara.A01982, Brara.D02588, Brara.C03549, Brara.H00138, Brara.E00303, Brara.E02641, Brara.G02500, Brara.I03103, Brara.F02765, Brara.G00095, Brara.G02201, Brara.B01152, Brara.B00420, Brara.C00470, Brara.J01219, Brara.C01143, Brara.I00951, Brara.D01361, Brara.F00129, Brara.C02902, Brara.F01962, Brara.F01748, Brara.H03050, Brara.B00322, Brara.H00143, Brara.E01474, Brara.J02369, Brara.J00254, Brara.J01098, Brara.I00034, Brara.I01782, Brara.I03216, Brara.F00498, Brara.F00458, Brara.F00496, Brara.I03575, Brara.F00459, Brara.F02314, Brara.K01597, Brara.F00499, Brara.H01081, Brara.G02961, Brara.G01356, Brara.K00649, Brara.G00969, Brara.E03661, Brara.H01259, Brara.B00132, Brara.B00567, Brara.B01908, Brara.A02232, Brara.A03943, Brara.K01816, Brara.J02764, Brara.C01579, Brara.A01140, Brara.A00444

Identifier: PWY-241
Synonyms: PCA cycle; C4 photosynthesis
Pathway class: Photosynthesis
Expected taxonomic range: Embryophyta
Evidence in the reference record: computational

Summary (from the reference record of this pathway):
RUBISCO (ribulose bisphosphate carboxylase/oxygenase) has both carboxylase (photosynthetic CO2 fixation) and oxygenase (photorespiration) activity. The carboxylase activity requires high CO2/O2 ratio to fix CO2, whereas the oxygenase activity acts at a decreased CO2/O2 ratio. At the time of RUBISCO's first evolution, atmospheric CO2 concentration was very high and favored carboxylase activity. However, later in evolution, atmospheric O2 began to rise and RUBISCO oxygenase activity increased while carboxylase activity decreased. At current CO2 levels, photorespiration can reduce photosynthesis by more than 40%. C4 plants have evolved to response to lowered CO2 level. The C4 photosynthetic carbon assimilation cycle transports CO2 from mesophyll cells to bundle sheath cells via C4 acids and generates a much higher concentration of CO2 in the bundle sheath cells. The result is a suppression of photorespiration and the maximization of photosynthesis. There are three variations of the C4 photosynthetic carbon assimilation cycle. Here the presented one is the so-called NADP-ME (NADP-malic enzyme) variant, found in major C4 crops such as maize, sorghum, and sugar cane.
